L-glutamate degradation I

Organism: Phyllostachys edulis
Source: MosobambooCyc enzyme list, placed on PMN pathways by enzyme name (computationally predicted pathway/genome database)

Identifier: GLUTAMATE-DEG1-PWY
Synonyms: GDH shunt
Pathway class: L-glutamate Degradation
Evidence in the reference record: computational

Summary (from the reference record of this pathway):
Plants have evolved to capture available carbon and nitrogen and to maintain the balance of the two to meet different needs of cells for carbon and nitrogen compounds. The ammonia assimilation cycle, involving glutamine synthetase and glutamate synthase, and the glutamate dehydrogenase shunt (GDH shunt) play important roles in the maintenance of carbon and nitrogen balance. The former stores extra nitrogen in the form of glutamate, the latter returns carbons in the amino acid back to carbon metabolism. Under severe carbon shortage conditions, glutamate is converted to 2-oxoglutarate via the GDH shunt. 2-oxoglutarate then enters the TCA cycle and carbon metabolism. Plants lacking the capability of operating the GDH shunt, such as the glutamate dehydrogenase null mutants, have inhibited growth, especially under stress when carbon metabolism is in intense demand[PMID 8643469]. The GDH shunt is also thought to provide a means in maintaining the internal glutamate concentration which was shown remarkably constant in Arabidopsis leaves. The only enzyme involved in the GDH shunt, glutamate dehydrogenase, is NADH-dependent and is located in the mitochondria.

Reactions in order:
1. L-glutamate + H2O + NAD+ => 2-oxoglutarate + ammonium + NADH + H+ (EC 1.4.1.2; GLUTAMATE-DEHYDROGENASE-RXN)
   enzyme: NAD-dependent glutamate dehydrogenase, encoded by PH02Gene11874, PH02Gene06719, PH02Gene26371

Genes (3): PH02Gene11874, PH02Gene06719, PH02Gene26371
